Organism: Glarea lozoyensis ATCC 20868. Proteins placed by automatic annotation (unreviewed entries).

Sub-pathway: UDP-alpha-D-glucuronate from UDP-alpha-D-glucose
Step 1 of 1: UDP-glucose 6-dehydrogenase (EC 1.1.1.22). Genes: GLAREA_09402 (S3CPB1)
  UDP-alpha-D-glucose + 2 NAD(+) + H2O = UDP-alpha-D-glucuronate + 2 NADH + 3 H(+) [RHEA:23596]

Pathway: UDP-alpha-D-glucuronate biosynthesis (nucleotide-sugar biosynthesis) in Glarea lozoyensis ATCC 20868.
